Carbohydrate-active enzymes of one genome, by CAZy family (locus or protein name [GenBank protein]).
Glycoside Hydrolases (GH) in 67 proteins; GlycosylTransferases (GT) in 41 proteins; Polysaccharide Lyases (PL) in 4 proteins; Carbohydrate Esterases (CE) in 5 proteins; Auxiliary Activitys (AA) in 1 proteins; Carbohydrate-Binding Modules (CBM) in 20 proteins

GH1 (6): JKJ11_21070 [USE03880.1]; JKJ11_20385 [USE03750.1]; JKJ11_20770 [USE03823.1]; JKJ11_20365 (AscB) [USE03746.1]; JKJ11_23605 [USE04030.1]; JKJ11_23625 [USE02645.1]
GH2 (5): JKJ11_18540 [USE03411.1]; JKJ11_24430 (EbgA) [USE02787.1]; JKJ11_22285 [USE02394.1]; JKJ11_03420 [USE01136.1]; JKJ11_07550 [USE01904.1]
GH3 (2): JKJ11_20190 [USE03714.1]; JKJ11_14040 (NagZ) [USE00063.1]
GH4 (2): JKJ11_06395 [USE01683.1]; JKJ11_25445 [USE02984.1]
GH5 (1): JKJ11_03475 [USE01146.1]
GH9 (2): JKJ11_20420 [USE03757.1]; JKJ11_02425 [USE00954.1]
GH13 (8): JKJ11_17335 [USE03184.1]; JKJ11_16990 [USE03118.1]; JKJ11_17315 [USE03180.1]; JKJ11_21700 [USE02282.1]; JKJ11_03675 (TreC) [USE01184.1]; JKJ11_22395 [USE02413.1]; JKJ11_19315 [USE03552.1]; JKJ11_16995 [USE03119.1]
GH16 (1): JKJ11_11635 [USD99616.1]
GH18+CBM5 (2): JKJ11_17690 [USE03246.1]; JKJ11_13630 [USD99989.1]
GH18+CBM5+CBM73 (1): JKJ11_20280 [USE03731.1]
GH19 (1): JKJ11_00280 [USE00577.1]
GH20 (2): JKJ11_17075 [USE03133.1]; JKJ11_02415 [USE00952.1]
GH23 (7): JKJ11_14005 (SltY) [USE00056.1]; JKJ11_00370 [USE00595.1]; JKJ11_12560 (MltC) [USD99790.1]; JKJ11_09280 [USD99181.1]; JKJ11_13485 (MltF) [USD99963.1]; JKJ11_13975 [USE02201.1]; JKJ11_14915 (MltC) [USE02217.1]
GH23+CBM50+CBM50+CBM50 (1): JKJ11_13330 [USD99933.1]
GH24 (1): JKJ11_24100 [USE02730.1]
GH31 (2): JKJ11_22305 [USE02398.1]; JKJ11_19775 [USE03636.1]
GH32 (3): JKJ11_21880 [USE02317.1]; JKJ11_14545 [USE00153.1]; JKJ11_10905 [USD99479.1]
GH36 (3): JKJ11_11015 [USD99496.1]; JKJ11_20540 [USE03780.1]; JKJ11_06245 [USE01653.1]
GH38 (2): JKJ11_17935 [USE03295.1]; JKJ11_25325 (MngB) [USE02961.1]
GH63 (1): JKJ11_18385 (fragment) [USE03383.1]
GH73 (1): JKJ11_12370 (FlgJ) [USD99754.1]
GH77 (1): JKJ11_22740 (MalQ) [USE02480.1]
GH88 (1): JKJ11_22675 [USE02467.1]
GH94 (1): JKJ11_02410 [USE00951.1]
GH102 (1): JKJ11_12925 (MltA) [USD99859.1]
GH103 (1): JKJ11_04060 [USE01260.1]
GHnc (3): JKJ11_08420 [USE02060.1]; JKJ11_05315 (MltG) [USE01472.1]; JKJ11_03715 [USE01192.1]
GT1 (1): JKJ11_02855 [USE01036.1]
GT2 (12): JKJ11_07580 [USE01910.1]; JKJ11_15780 (fragment) [USE02228.1]; JKJ11_21605 [USE02263.1]; JKJ11_11180 [USD99528.1]; JKJ11_07555 [USE01905.1]; JKJ11_05645 [USE01538.1]; JKJ11_15660 (fragment) [USE00334.1]; JKJ11_10685 [USD99440.1]; JKJ11_15750 [USE00352.1]; JKJ11_11215 (ArnC) [USD99535.1]; JKJ11_15730 [USE00348.1]; JKJ11_10185 [USD99348.1]
GT4 (6): JKJ11_21705 [USE02283.1]; JKJ11_11175 [USD99527.1]; JKJ11_21745 [USE02290.1]; JKJ11_11150 [USD99522.1]; JKJ11_05650 [USE01539.1]; JKJ11_11145 [USD99521.1]
GT4+CE4 (1): JKJ11_15710 [USE00344.1]
GT5 (1): JKJ11_11345 (GlgA) [USD99559.1]
GT9 (4): JKJ11_15785 [USE00356.1]; JKJ11_15775 [USE00355.1]; JKJ11_15720 (WaaF) [USE00346.1]; JKJ11_15715 [USE00345.1]
GT19 (1): JKJ11_13370 (LpxB) [USD99941.1]
GT25 (1): JKJ11_15735 [USE00349.1]
GT28 (1): JKJ11_14245 (MurG) [USE00101.1]
GT30 (1): JKJ11_15765 (WaaA) [USE00354.1]
GT35 (1): JKJ11_22745 [USE02481.1]
GT51 (3): JKJ11_15500 [USE00305.1]; JKJ11_14375 (MrcB) [USE00125.1]; JKJ11_16965 (MtgA) [USE03113.1]
GT83 (1): JKJ11_11200 (ArnT) [USD99532.1]
GT119 (3): JKJ11_03720 (RodA) [USE01193.1]; JKJ11_12530 (RodA) [USD99784.1]; JKJ11_14250 (FtsW) [USE00102.1]
GT121 (2): JKJ11_11155 [USD99523.1]; JKJ11_15725 [USE00347.1]
GTnc (2): JKJ11_10680 [USD99439.1]; JKJ11_11165 [USD99525.1]
PL6 (1): JKJ11_22520 [USE02436.1]
PL15 (1): JKJ11_26000 [USE03089.1]
PL17 (2): JKJ11_22605 [USE02453.1]; JKJ11_22600 [USE02452.1]
CE4 (1): JKJ11_07170 (PuuE) [USE01830.1]
CE9 (2): JKJ11_24830 (NagA) [USE02865.1]; JKJ11_03530 (NagA) [USE01156.1]
CE11 (1): JKJ11_14220 (LpxC) [USE00097.1]
AA10+CBM73 (1): JKJ11_25940 (GbpA) [USE03077.1]
CBM6 (1): JKJ11_22430 [USE02420.1]
CBM32 (1): JKJ11_17975 [USE03303.1]
CBM34+GH13 (1): JKJ11_11940 (MalZ) [USD99671.1]
CBM40+GH33 (1): JKJ11_20370 [USE03747.1]
CBM41+CBM48+GH13 (1): JKJ11_19550 (PulA) [USE03987.1]
CBM48+GH13 (2): JKJ11_22735 (GlgB) [USE02479.1]; JKJ11_24540 (GlgX) [USE02807.1]
CBM50 (4): JKJ11_18060 [USE03320.1]; JKJ11_16595 [USE00490.1]; JKJ11_21850 [USE02311.1]; JKJ11_14455 (NlpD) [USE00140.1]
CBM50+CBM50+CBM50 (1): JKJ11_01430 [USE02089.1]
CBM51+CBM51 (1): JKJ11_17790 [USE03266.1]

Name of this entry: Vibrio sp. SCSIO 43133.